EMBL GEMs Sediminibacillus halophilus CGMCC 1 6199: Membrane Lipid Metabolism
Organism: Sediminibacillus halophilus CGMCC 1 6199
49 reactions and 16 genes.
The model file names no subsystems; reactions are grouped by the subsystem or pathway that their identifiers have in BiGG, VMH, KEGG or MetaCyc, so a group may be only a fragment of its pathway.

- Butanoyl-CoA + FAD ⇌ Crotonoyl-CoA + FADH2 in the cytosol. Acyl-CoA dehydrogenase (butanoyl-CoA) (EC 1.3.99.3), encoded by WP_074598555.1.
- (S)-3-Hydroxybutanoyl-CoA ⇌ Crotonoyl-CoA + H2O in the cytosol. 3-hydroxyacyl-CoA dehydratase (3-hydroxybutanoyl-CoA) (EC 4.2.1.55), encoded by WP_074597219.1.
- FAD + Hexanoyl-CoA (n-C6:0CoA) ⇌ FADH2 + Trans-Hex-2-enoyl-CoA in the cytosol. Acyl-CoA dehydrogenase (hexanoyl-CoA) (EC 1.3.99.3), encoded by WP_074598555.1.
- (S)-3-Hydroxyhexanoyl-CoA ⇌ H2O + Trans-Hex-2-enoyl-CoA in the cytosol. 3-hydroxyacyl-CoA dehydratase (3-hydroxyhexanoyl-CoA) (EC 4.2.1.74), encoded by WP_074597219.1 or WP_074600839.1 or WP_083334672.1.
- FAD + Octanoyl-CoA (n-C8:0CoA) ⇌ FADH2 + Trans-Oct-2-enoyl-CoA in the cytosol. Acyl-CoA dehydrogenase (octanoyl-CoA) (EC 1.3.99.3), encoded by WP_074598555.1.
- (S)-3-Hydroxyoctanoyl-CoA ⇌ H2O + Trans-Oct-2-enoyl-CoA in the cytosol. 3-hydroxyacyl-CoA dehydratase (3-hydroxyoctanoyl-CoA) (EC 4.2.1.74), encoded by WP_074597219.1 or WP_074600839.1 or WP_083334672.1.
- Dodecanoyl-CoA (n-C12:0CoA) + FAD → Trans-Dodec-2-enoyl-CoA + FADH2 in the cytosol. Acyl-CoA dehydrogenase (dodecanoyl-CoA) (EC 1.3.99.3), encoded by WP_074598555.1.
- (S)-3-Hydroxydodecanoyl-CoA ⇌ Trans-Dodec-2-enoyl-CoA + H2O in the cytosol. 3-hydroxyacyl-CoA dehydratase (3-hydroxydodecanoyl-CoA) (EC 4.2.1.74), encoded by WP_074597219.1.
- FAD + Tetradecanoyl-CoA (n-C14:0CoA) ⇌ FADH2 + Trans-Tetradec-2-enoyl-CoA in the cytosol. Acyl-CoA dehydrogenase (tetradecanoyl-CoA) (EC 1.3.99.3), encoded by WP_074598555.1.
- Tetradecenoyl-CoA (n-C14:1CoA) ⇌ Trans-Tetradec-2-enoyl-CoA in the cytosol. 3-cis-2-trans-enoyl-CoA isomerase (EC 5.3.3.8), encoded by WP_074597219.1 or WP_074597902.1.
- (S)-3-Hydroxytetradecanoyl-CoA ⇌ H2O + Trans-Tetradec-2-enoyl-CoA in the cytosol. 3-hydroxyacyl-CoA dehydratase (3-hydroxytetradecanoyl-CoA) (EC 4.2.1.74), encoded by WP_074597219.1 or WP_074600839.1 or WP_083334672.1.
- FAD + Stearoyl-CoA (n-C18:0CoA) ⇌ FADH2 + Trans-Octadec-2-enoyl-CoA in the cytosol. Acyl-CoA dehydrogenase (octadecanoyl-CoA), encoded by WP_074598555.1.
- Octadecenoyl-CoA (n-C18:1CoA) ⇌ Trans-Octadec-2-enoyl-CoA in the cytosol. 3-cis-2-trans-enoyl-CoA isomerase (EC 5.3.3.8), encoded by WP_074597219.1 or WP_074597902.1.
- (S)-3-Hydroxyoctadecanoyl-CoA ⇌ H2O + Trans-Octadec-2-enoyl-CoA in the cytosol. 3-hydroxyacyl-CoA dehydratase (3-hydroxyoctadecanoyl-CoA) (EC 4.2.1.134), encoded by WP_074597219.1.
- Hexadecenoyl-CoA (n-C16:1CoA) ⇌ Trans-Hexadec-2-enoyl-CoA in the cytosol. 3-cis-2-trans-enoyl-CoA isomerase (EC 5.3.3.8), encoded by WP_074597219.1 or WP_074597902.1.
- FAD + Palmitoyl-CoA (n-C16:0CoA) ⇌ FADH2 + Trans-Hexadec-2-enoyl-CoA in the cytosol. Acyl-CoA dehydrogenase (hexadecanoyl-CoA) (EC 1.3.99.3), encoded by WP_074598555.1.
- (S)-3-Hydroxyhexadecanoyl-CoA ⇌ H2O + Trans-Hexadec-2-enoyl-CoA in the cytosol. 3-hydroxyacyl-CoA dehydratase (3-hydroxyhexadecanoyl-CoA) (EC 4.2.1.74), encoded by WP_074597219.1 or WP_074600839.1 or WP_083334672.1.
- 2 Acetyl-CoA ⇌ Acetoacetyl-CoA + CoA in the cytosol. Acetyl-CoA C-acetyltransferase (EC 2.3.1.9), encoded by WP_074598743.1 or WP_074599861.1.
- Acetoacetyl-CoA + H+ + NADH ⇌ (S)-3-Hydroxybutanoyl-CoA + NAD+ in the cytosol. 3-hydroxyacyl-CoA dehydrogenase (acetoacetyl-CoA) (EC 1.1.1.35), encoded by WP_074597810.1.
- (S)-3-Hydroxybutanoyl-CoA + NAD+ → Acetoacetyl-CoA + H+ + NADH in the cytosol. 3-hydroxyacyl-CoA dehydrogenase (acetoacetyl-CoA) (EC 1.1.1.35), encoded by WP_074597902.1.
- Acetyl-CoA + Butanoyl-CoA ⇌ 3-Oxohexanoyl-CoA + CoA in the cytosol. Acetyl-CoA C-acyltransferase (butanoyl-CoA) (r) (EC 2.3.1.9), encoded by WP_074598451.1 or WP_074598743.1.
- 3-Oxohexanoyl-CoA + H+ + NADH ⇌ (S)-3-Hydroxyhexanoyl-CoA + NAD+ in the cytosol. 3-hydroxyacyl-CoA dehydrogenase (3-oxohexanoyl-CoA) (EC 1.1.1.35), encoded by WP_074597810.1 or WP_074598452.1.
- (S)-3-Hydroxyhexanoyl-CoA + NAD+ → 3-Oxohexanoyl-CoA + H+ + NADH in the cytosol. 3-hydroxyacyl-CoA dehydrogenase (3-oxohexanoyl-CoA) (EC 1.1.1.35), encoded by WP_074597902.1.
- Acetyl-CoA + Hexanoyl-CoA (n-C6:0CoA) ⇌ 3-Oxooctanoyl-CoA + CoA in the cytosol. Acetyl-CoA C-acyltransferase (hexanoyl-CoA) (r) (EC 2.3.1.9), encoded by WP_074598451.1 or WP_074598743.1.
- 3-Oxooctanoyl-CoA + H+ + NADH ⇌ (S)-3-Hydroxyoctanoyl-CoA + NAD+ in the cytosol. 3-hydroxyacyl-CoA dehydrogenase (3-oxooctanoyl-CoA) (EC 1.1.1.35), encoded by WP_074597810.1 or WP_074598452.1.
- (S)-3-Hydroxyoctanoyl-CoA + NAD+ → 3-Oxooctanoyl-CoA + H+ + NADH in the cytosol. 3-hydroxyacyl-CoA dehydrogenase (3-oxooctanoyl-CoA) (EC 1.1.1.35), encoded by WP_074597902.1.
- Acetyl-CoA + Octanoyl-CoA (n-C8:0CoA) ⇌ 3-Oxodecanoyl-CoA + CoA in the cytosol. Acetyl-CoA C-acyltransferase (octanoyl-CoA) (r) (EC 2.3.1.9), encoded by WP_074598451.1 or WP_074598743.1.
- 3-Oxodecanoyl-CoA + H+ + NADH ⇌ (S)-3-Hydroxydecanoyl-CoA + NAD+ in the cytosol. 3-hydroxyacyl-CoA dehydrogenase (3-oxodecanoyl-CoA) (EC 1.1.1.35), encoded by WP_074597810.1 or WP_074598452.1.
- (S)-3-Hydroxydecanoyl-CoA ⇌ Trans-Dec-2-enoyl-CoA + H2O in the cytosol. 3-hydroxyacyl-CoA dehydratase (3-hydroxydecanoyl-CoA) (EC 4.2.1.74), encoded by WP_074597219.1 or WP_074600839.1 or WP_083334672.1.
- Decanoyl-CoA (n-C10:0CoA) + FAD ⇌ Trans-Dec-2-enoyl-CoA + FADH2 in the cytosol. Acyl-CoA dehydrogenase (decanoyl-CoA) (EC 1.3.99.3), encoded by WP_074598555.1.
- (S)-3-Hydroxydecanoyl-CoA + NAD+ → 3-Oxodecanoyl-CoA + H+ + NADH in the cytosol. 3-hydroxyacyl-CoA dehydrogenase (3-oxodecanoyl-CoA) (EC 1.1.1.35), encoded by WP_074597902.1.
- 3-Oxododecanoyl-CoA + CoA → Acetyl-CoA + Decanoyl-CoA (n-C10:0CoA) in the cytosol. Acetyl-CoA C-acyltransferase (decanoyl-CoA) (r) (EC 2.3.1.9), encoded by WP_074598743.1.
- Acetyl-CoA + Dodecanoyl-CoA (n-C12:0CoA) ⇌ 3-Oxotetradecanoyl-CoA + CoA in the cytosol. Acetyl-CoA C-acyltransferase (dodecanoyl-CoA) (r) (EC 2.3.1.9), encoded by WP_074598743.1.
- 3-Oxotetradecanoyl-CoA + H+ + NADH ⇌ (S)-3-Hydroxytetradecanoyl-CoA + NAD+ in the cytosol. 3-hydroxyacyl-CoA dehydrogenase (3-oxotetradecanoyl-CoA) (EC 1.1.1.35), encoded by WP_074597810.1 or WP_074598452.1.
- (S)-3-Hydroxytetradecanoyl-CoA + NAD+ → 3-Oxotetradecanoyl-CoA + H+ + NADH in the cytosol. 3-hydroxyacyl-CoA dehydrogenase (3-oxotetradecanoyl-CoA) (EC 1.1.1.35), encoded by WP_074597902.1.
- Acetyl-CoA + Tetradecanoyl-CoA (n-C14:0CoA) ⇌ 3-Oxohexadecanoyl-CoA + CoA in the cytosol. Acetyl-CoA C-acyltransferase (tetradecanoyl-CoA) (r) (EC 2.3.1.9), encoded by WP_074598451.1 or WP_074598743.1.
- 3-Oxohexadecanoyl-CoA + H+ + NADH ⇌ (S)-3-Hydroxyhexadecanoyl-CoA + NAD+ in the cytosol. 3-hydroxyacyl-CoA dehydrogenase (3-oxohexadecanoyl-CoA) (EC 1.1.1.35), encoded by WP_074597810.1 or WP_074598452.1.
- (S)-3-Hydroxyhexadecanoyl-CoA + NAD+ → 3-Oxohexadecanoyl-CoA + H+ + NADH in the cytosol. 3-hydroxyacyl-CoA dehydrogenase (3-oxohexadecanoyl-CoA) (EC 1.1.1.35), encoded by WP_074597902.1.
- 3-Oxooctadecanoyl-CoA + CoA ⇌ Acetyl-CoA + Palmitoyl-CoA (n-C16:0CoA) in the cytosol. Acetyl-CoA acyltransferase (hexadecanoyl-CoA), (r), encoded by WP_074598743.1.
- Acetyl-CoA + ATP + Bicarbonate → ADP + H+ + Malonyl-CoA + Phosphate in the cytosol. Acetyl-CoA carboxylase (EC 6.4.1.2), encoded by WP_074596994.1 and WP_074596995.1 and WP_074597156.1 and WP_074601057.1 and WP_074601058.1.
- Acyl carrier protein + Malonyl-CoA ⇌ CoA + Malonyl-[acyl-carrier protein] in the cytosol. Malonyl-CoA-ACP transacylase (EC 2.3.1.86), no gene assigned.
- Acetyl-ACP + H+ + Malonyl-[acyl-carrier protein] → Acyl carrier protein + Acetoacetyl-ACP + CO2 in the cytosol. Beta-ketoacyl-ACP synthase (EC 2.3.1.86), encoded by WP_074600153.1.
- Acyl carrier protein + Acetyl-CoA ⇌ Acetyl-ACP + CoA in the cytosol. Acetyl-CoA ACP transacylase (EC 2.3.1.86), encoded by WP_074600153.1.
- Acetyl-CoA + H+ + Malonyl-[acyl-carrier protein] → Acetoacetyl-ACP + CO2 + CoA in the cytosol. Beta-ketoacyl-ACP synthase (2) (EC 2.3.1.180), encoded by WP_074600153.1.
- H+ + Malonyl-[acyl-carrier protein] → Acetyl-ACP + CO2 in the cytosol. Malonyl-ACP decarboxylase (EC 4.1.1.87), encoded by WP_074600153.1.
- 3-Oxododecanoyl-CoA + H+ + NADH ⇌ (S)-3-Hydroxydodecanoyl-CoA + NAD+ in the cytosol. 3-hydroxyacyl-CoA dehydrogenase (3-oxododecanoyl-CoA) (EC 1.1.1.35), encoded by WP_074597810.1 or WP_074598452.1.
- (S)-3-Hydroxydodecanoyl-CoA + NAD+ → 3-Oxododecanoyl-CoA + H+ + NADH in the cytosol. 3-hydroxyacyl-CoA dehydrogenase (3-oxododecanoyl-CoA) (EC 1.1.1.35), encoded by WP_074597902.1.
- 3-Oxooctadecanoyl-CoA + H+ + NADH ⇌ (S)-3-Hydroxyoctadecanoyl-CoA + NAD+ in the cytosol. 3-hydroxyacyl-CoA dehydrogenase (3-oxooctadecanoyl-CoA), peroxisomal (EC 1.1.1.35), encoded by WP_074597810.1.
- (S)-3-Hydroxyoctadecanoyl-CoA + NAD+ → 3-Oxooctadecanoyl-CoA + H+ + NADH in the cytosol. 3-hydroxyacyl-CoA dehydrogenase (3-oxooctadecanoyl-CoA) (EC 1.1.1.35), encoded by WP_074597902.1.

Genes: WP_074598743.1, WP_074599861.1, WP_074598451.1, WP_074596994.1, WP_074596995.1, WP_074597156.1, WP_074601057.1, WP_074601058.1, WP_074598555.1, WP_074600153.1, WP_074597219.1, WP_074597902.1, WP_074600839.1, WP_083334672.1, WP_074597810.1, WP_074598452.1